# Lysobacter sp. S4-A87

Carbohydrate-active enzymes of this genome, by CAZy family (locus or protein name [GenBank protein]).
Taxonomy ID: 2925843
Lineage: cellular organisms; Bacteria; Pseudomonadati; Pseudomonadota; Gammaproteobacteria; Lysobacterales; Lysobacteraceae; Lysobacter; unclassified Lysobacter
Glycoside Hydrolases (GH) in 34 proteins; GlycosylTransferases (GT) in 45 proteins; Polysaccharide Lyases (PL) in 2 proteins; Carbohydrate Esterases (CE) in 6 proteins; Carbohydrate-Binding Modules (CBM) in 11 proteins

GH1
  MNR01_03415 [UNK50100.1]
GH2
  MNR01_13535 [UNK48755.1]
GH3
  MNR01_13515 [UNK51188.1]
  MNR01_13395 [UNK48731.1]
  MNR01_05010 (NagZ) [UNK50384.1]
GH5+CBM6
  MNR01_13430 [UNK48738.1]
GH10
  MNR01_13545 [UNK51189.1]
GH13
  MNR01_09630 [UNK48051.1]
  MNR01_09645 [UNK48054.1]
GH15
  MNR01_14850 [UNK48997.1]
GH18
  MNR01_12545 [UNK48574.1]
GH20
  MNR01_10455 [UNK48196.1]
GH23
  MNR01_06320 [UNK50615.1]
  MNR01_13720 [UNK48791.1]
  MNR01_06325 [UNK50616.1]
  MNR01_09695 [UNK48062.1]
GH23+CBM50
  MNR01_05315 [UNK51103.1]
  MNR01_04035 [UNK50214.1]
GH31
  MNR01_16960 [UNK49387.1]
GH31+CBM32+CBM51
  MNR01_08980 [UNK47925.1]
GH43
  MNR01_13565 [UNK48760.1]
GH43+CBM91
  MNR01_13510 [UNK48751.1]
GH47
  MNR01_12300 [UNK48532.1]
GH67
  MNR01_13495 [UNK51187.1]
GH92
  MNR01_12325 [UNK51174.1]
GH103
  MNR01_13000 (MltB) [UNK51181.1]
GH109
  MNR01_08970 [UNK47923.1]
GH144
  MNR01_03480 [UNK50112.1]
GH176
  MNR01_01720 [UNK49780.1]
GH186
  MNR01_05445 [UNK50451.1]
GHnc
  MNR01_13005 [UNK48657.1]
GT1
  MNR01_12570 [UNK48579.1]
GT2
  MNR01_12215 [UNK48516.1]
  MNR01_05440 (MdoH) [UNK51104.1]
  MNR01_12220 [UNK48517.1]
  MNR01_04345 [UNK50271.1]
  MNR01_14730 [UNK48975.1]
  MNR01_14480 [UNK51198.1]
  MNR01_07200 [UNK50782.1]
  MNR01_10310 [UNK48170.1]
  MNR01_11610 [UNK48412.1]
  MNR01_11830 [UNK51163.1]
  MNR01_14260 [UNK48889.1]
  MNR01_05175 [UNK50413.1]
  MNR01_02610 [UNK49950.1]
GT2+GTnc
  MNR01_15090 [UNK49043.1]
  MNR01_14210 [UNK48881.1]
GT4
  MNR01_04325 [UNK50267.1]
  MNR01_14750 [UNK48979.1]
  MNR01_04320 [UNK50266.1]
  MNR01_00480 [UNK49561.1]
  MNR01_08360 [UNK50991.1]
  MNR01_01090 [UNK49667.1]
  MNR01_01725 [UNK49781.1]
  MNR01_04350 [UNK50272.1]
  MNR01_05450 [UNK50452.1]
  MNR01_02595 [UNK49947.1]
GT9
  MNR01_05270 [UNK50428.1]
  MNR01_03365 [UNK50091.1]
GT19
  MNR01_16995 (LpxB) [UNK49393.1]
GT20
  MNR01_14845 (OtsA) [UNK48996.1]
GT28
  MNR01_14655 (MurG) [UNK48962.1]
GT30
  MNR01_08345 (WaaA) [UNK50989.1]
GT41
  MNR01_15605 [UNK49136.1]
GT51
  MNR01_15095 (MrcB) [UNK49044.1]
  MNR01_03355 (PbpC) [UNK51073.1]
  MNR01_07205 (MtgA) [UNK50783.1]
  MNR01_07900 [UNK50911.1]
GT84+GH189+GH94
  MNR01_01240 [UNK49694.1]
GT119
  MNR01_14650 (FtsW) [UNK48961.1]
  MNR01_12995 (RodA) [UNK48656.1]
GT121
  MNR01_08355 [UNK51128.1]
  MNR01_04330 [UNK50268.1]
GTnc
  MNR01_14475 [UNK48931.1]
PL1
  MNR01_12735 [UNK48610.1]
  MNR01_12720 [UNK48607.1]
CE8
  MNR01_12730 [UNK48609.1]
CE9
  MNR01_09005 [UNK47930.1]
  MNR01_10525 (NagA) [UNK48209.1]
CE11
  MNR01_14685 (LpxC) [UNK48967.1]
CE12
  MNR01_12725 [UNK48608.1]
CE20
  MNR01_13500 [UNK48749.1]
CBM12+CBM5+GH18
  MNR01_02850 [UNK49997.1]
CBM50
  MNR01_12190 [UNK51172.1]
  MNR01_16625 [UNK49325.1]
  MNR01_10575 [UNK48219.1]